Protein export - Leptospira santarosai
KEGG pathway lst03060
Organism: Leptospira santarosai (Prokaryotes > Bacteria > Spirochaetota > Leptospira)
The steps and any description are KEGG's general ones. This genome's genes are matched to them by orthology.
Class: Genetic Information Processing > Folding, sorting and degradation

[Genes]
* LSS_00655: preprotein translocase subunit SecY [K03076]
* LSS_17925: preprotein translocase subunit SecE [K03073]
* LSS_16970: preprotein translocase subunit SecG [K03075]
* LSS_13819: preprotein translocase subunit SecD [K03072]
* LSS_13824: preprotein translocase subunit SecF [K03074]
* LSS_13809: preprotein translocase subunit YajC [K03210]
* LSS_04531: preprotein translocase subunit YidC [K03217]
* LSS_12227: preprotein translocase subunit SecA [K03070; EC 7.4.2.8]
* LSS_12052: preprotein translocase subunit TatA [K03116]
* LSS_12047: translocase [K03118]
* LSS_00460: signal peptidase I [K03100; EC 3.4.21.89]
* LSS_17010: signal peptidase I [K03100; EC 3.4.21.89]
* LSS_19555: signal peptidase I [K03100; EC 3.4.21.89]
* LSS_17380: peptidase A8 [K03101; EC 3.4.23.36]
